Peroxisome - Porcisia hertigi
KEGG pathway phet04146
Organism: Porcisia hertigi (Eukaryotes > Protists > Euglenozoa > Kinetoplasts)
Genes are placed on KEGG's reference pathway by orthology. The organism may not use every step.
Class: Cellular Processes > Transport and catabolism

Peroxisomes are essential organelles that play a key role in redox signalling and lipid homeostasis. They contribute to many crucial metabolic processes such as fatty acid oxidation, biosynthesis of ether lipids and free radical detoxification. The biogenesis of peroxisomes starts with the early peroxins PEX3, PEX16 and PEX19 and proceeds via several steps. The import of membrane proteins into peroxisomes needs PEX19 for recognition, targeting and insertion via docking at PEX3. Matrix proteins in the cytosol are recognized by peroxisomal targeting signals (PTS) and transported to the docking complex at the peroxisomal membrane. Peroxisomes' deficiencies lead to severe and often fatal inherited peroxisomal disorders (PD). PDs are usually classified in two groups. The first group is disorders of peroxisome biogenesis which include Zellweger syndrome, and the second group is single peroxisomal enzyme deficiencies.

Interactions and regulation (reference wiring, genes placed by orthology):
JKF63_00603 is linked to JKF63_01133 (relation type not given).
JKF63_01133 is linked to JKF63_05181 (relation type not given).

Genes:
JKF63_02285 (94288402): isocitrate dehydrogenase [K00031; EC 1.1.1.42]
JKF63_07965 (94293970): isocitrate dehydrogenase [K00031; EC 1.1.1.42]
JKF63_01716 (94287839): glyceronephosphate O-acyltransferase [K00649; EC 2.3.1.42]
JKF63_02809 (94288910): alkyldihydroxyacetonephosphate synthase [K00803; EC 2.5.1.26]
JKF63_03793 (94289868): mevalonate kinase [K00869; EC 2.7.1.36]
JKF63_06440 (94292467): malonyl-CoA decarboxylase [K01578; EC 4.1.1.9]
JKF63_06233 (94292260): long-chain-fatty-acid---CoA ligase [K01897; EC 6.2.1.3]
JKF63_07713 (94293721): long-chain-fatty-acid---CoA ligase [K01897; EC 6.2.1.3]
JKF63_07831 (94293836): long-chain-fatty-acid---CoA ligase [K01897; EC 6.2.1.3]
JKF63_07832 (94293837): long-chain-fatty-acid---CoA ligase [K01897; EC 6.2.1.3]
JKF63_07833 (94293838): long-chain-fatty-acid---CoA ligase [K01897; EC 6.2.1.3]
JKF63_07834 (94293839): long-chain-fatty-acid---CoA ligase [K01897; EC 6.2.1.3]
JKF63_02545 (94288647): superoxide dismutase, Fe-Mn family [K04564; EC 1.15.1.1]
JKF63_02546 (94288648): superoxide dismutase, Fe-Mn family [K04564; EC 1.15.1.1]
JKF63_02627 (94288728): superoxide dismutase, Fe-Mn family [K04564; EC 1.15.1.1]
JKF63_02802 (94288903): superoxide dismutase, Fe-Mn family [K04564; EC 1.15.1.1]
JKF63_03065 (94289163): superoxide dismutase, Fe-Mn family [K04564; EC 1.15.1.1]
JKF63_02212 (94288330): ATP-binding cassette, subfamily D (ALD), member 3 [K05677; EC 7.6.2.4]
JKF63_04735 (94290790): peroxin-2 [K06664; EC 2.3.2.27, 2.3.2.36]
JKF63_01327 (94287451): peroxin-19 [K13337]
JKF63_00603 (94286731): peroxin-7 [K13341]
JKF63_01133 (94287259): peroxin-5 [K13342]
JKF63_05181 (94291227): peroxin-14 [K13343]
JKF63_05835 (94291866): peroxin-12 [K13345]
JKF63_04742 (94290797): peroxin-10 [K13346; EC 2.3.2.27]
JKF63_04296 (94290359): peroxisomal membrane protein 4 [K13350]
JKF63_05646 (94291680): alcohol-forming fatty acyl-CoA reductase [K13356; EC 1.2.1.84]
